IMP biosynthesis via salvage pathway in Mesobacillus zeae

Class: Purine metabolism. Proteins placed by automatic annotation (unreviewed entries).

Sub-pathway: IMP from hypoxanthine
Step 1 of 1: hypoxanthine phosphoribosyltransferase (EC 2.4.2.8). Genes: hpt (D1970_01560, A0A398BE33)
  IMP + diphosphate = hypoxanthine + 5-phospho-alpha-D-ribose 1-diphosphate [RHEA:17973]
  GMP + diphosphate = guanine + 5-phospho-alpha-D-ribose 1-diphosphate [RHEA:25424]
